Pathway: alpha-Linolenic acid metabolism - Salicibibacter cibarius
KEGG pathway scia00592
Organism: Salicibibacter cibarius (Prokaryotes > Bacteria > Bacilli > Salicibibacter)
Genes are placed on KEGG's reference pathway by orthology. The organism may not use every step.
Class: Metabolism > Lipid metabolism

Reactions
  3-Oxo-OPC8-CoA => OPC6-CoA. OPC6-CoA + Acetyl-CoA <=> CoA + 3-Oxo-OPC8-CoA (R07891, EC 2.3.1.16). Catalysed by acetyl-CoA acyltransferase: HUG15_13315, HUG15_19475, HUG15_02555.
  3-Oxo-OPC6-CoA => OPC4-CoA. OPC4-CoA + Acetyl-CoA <=> CoA + 3-Oxo-OPC6-CoA (R07895, EC 2.3.1.16). Catalysed by acetyl-CoA acyltransferase: HUG15_13315, HUG15_19475, HUG15_02555.
  3-Oxo-OPC4-CoA => (+)-7-Isojasmonic acid CoA. (+)-7-Isojasmonic acid CoA + Acetyl-CoA <=> CoA + 3-Oxo-OPC4-CoA (R07899, EC 2.3.1.16). Catalysed by acetyl-CoA acyltransferase: HUG15_13315, HUG15_19475, HUG15_02555.
